Protein lipoylation via endogenous pathway in Jiulongibacter sediminis

Class: Protein modification. Proteins placed by automatic annotation (unreviewed entries).

Sub-pathway: protein N(6)-(lipoyl)lysine from octanoyl-[acyl-carrier-protein]
Step 1 of 2: lipoyl(octanoyl) transferase (EC 2.3.1.181). Genes: lipB (AFM12_07825, A0A0P7C7U7)
  octanoyl-[ACP] + L-lysyl-[protein] = N(6)-octanoyl-L-lysyl-[protein] + holo-[ACP] + H(+) [RHEA:17665]
Step 2 of 2: lipoyl synthase (EC 2.8.1.8). Genes: lipA (AFM12_15465, A0A0P7C1K2)
  [[Fe-S] cluster scaffold protein carrying a second [4Fe-4S](2+) cluster] + N(6)-octanoyl-L-lysyl-[protein] + 2 oxidized [2Fe-2S]-[ferredoxin] + 2 S-adenosyl-L-methionine + 4 H(+) = [[Fe-S] cluster scaffold protein] + N(6)-[(R)-dihydrolipoyl]-L-lysyl-[protein] + 4 Fe(3+) + 2 hydrogen sulfide + 2 5'-deoxyadenosine + 2 L-methionine + 2 reduced [2Fe-2S]-[ferredoxin] [RHEA:16585]
